# Nutrient uptake > metal homeostasis > copper > uptake transport

Organism: Quercus lobata
Source: MapMan bin assignment (PLAZA 5.0)

Nutrient uptake > metal homeostasis > copper > uptake transport > copper transporter (COPT) (7):
- LOC115953974 (copper transporter 6-like)
- LOC115992666 (copper transporter 6-like)
- LOC115992759 (copper transporter 6-like)
- QL01p028394
- QL01p028397
- QL07p027913
- QL11p001038

Nutrient uptake > metal homeostasis > copper > uptake transport > copper chaperone (CCH) (1):
LOC115986310

Identifier: 25.4.3.2
Parent bin: Nutrient uptake > metal homeostasis > copper
Child terms with annotated genes: Nutrient uptake > metal homeostasis > copper > uptake transport > copper transporter (COPT) (7); Nutrient uptake > metal homeostasis > copper > uptake transport > copper chaperone (CCH) (1)
